Integrated stress response (ISR) signaling pathway - Porphyromonas asaccharolytica
KEGG pathway pah04156
Organism: Porphyromonas asaccharolytica (Prokaryotes > Bacteria > Bacteroidota > Porphyromonas)
Projected from a reference pathway through KEGG orthologs, so not all of it need apply to this organism.
Class: Cellular Processes > Cell growth and death

Genes
* Poras_1087: Heat shock protein Hsp90 [K04079]
* Poras_R0012: tRNA-Met [K14230]
* Poras_R0013: tRNA-Met [K14230]
* Poras_R0047: tRNA-Met [K14230]
* Poras_0949: Chaperone protein dnaK [K04043]
* Poras_0070: 60 kDa chaperonin [K04077; EC 5.6.1.7]
